AMP biosynthesis via salvage pathway in Volvox reticuliferus

Class: Purine metabolism. Proteins placed by automatic annotation (unreviewed entries).

Sub-pathway: AMP from adenosine
Step 1 of 1: adenosine kinase (EC 2.7.1.20). Genes: Vretifemale_4829 (A0A8J4G2Y0)
  adenosine + ATP = AMP + ADP + H(+) [RHEA:20824]
